Alpha-ribazole biosynthesis in Dissulfurispira thermophila

Class: Nucleoside biosynthesis. Proteins placed by automatic annotation (unreviewed entries).

Sub-pathway: alpha-ribazole from 5,6-dimethylbenzimidazole
Step 1 of 2: nicotinate-nucleotide--dimethylbenzimidazole phosphoribosyltransferase (EC 2.4.2.21). Genes: cobT (JZK55_23110, A0A7G1H570)
  5,6-dimethylbenzimidazole + nicotinate beta-D-ribonucleotide = alpha-ribazole 5'-phosphate + nicotinate + H(+) [RHEA:11196]
